Mismatch repair - Corvus brachyrhynchos (American crow)
KEGG pathway cbrc03430
Organism: Corvus brachyrhynchos (American crow) (Eukaryotes > Animals > Birds > Passeriformes)
Derived from the reference map by orthology, which does not show that the pathway is active here.
Class: Genetic Information Processing > Replication and repair

[Genes]
* PMS2 (103615608): mismatch repair endonuclease PMS2 [K10858]
* MLH1 (103615844): DNA mismatch repair protein Mlh1 [K08734]
* MSH6 (103612671): DNA mismatch repair protein Msh6 [K08737]
* MSH2 (103612842): DNA mismatch repair protein Msh2 [K08735]
* MSH3 (103618988): DNA mismatch repair protein Msh3 [K08736]
* 108448555: DNA mismatch repair protein Mlh3-like [K08739]
* RFC1 (103622520): replication factor [K10754]
